EMBL GEMs Parapedobacter composti DSM 22900: Nucleotide Metabolism
Organism: Parapedobacter composti DSM 22900
3 reactions and 3 genes.
The model file names no subsystems; reactions are grouped by the subsystem or pathway that their identifiers have in BiGG, VMH, KEGG or MetaCyc, so a group may be only a fragment of its pathway.

reaction | equation | compartment | EC | gene rule | PMID
Adenylate kinase (Inorganic triphosphate) | AMP + Inorganic triphosphate <=> ADP + Diphosphate | cytosol | 2.7.4.3 | WP_090973181.1 | -
CTP synthase  NH3 | ATP + Ammonium + UTP => ADP + CTP + 2 H+ + Phosphate | cytosol | 6.3.4.2 | WP_090970769.1 | -
5-Methylcytosine aminohydrolase | H+ + H2O + 5-Methylcytosine <=> Ammonium + Thymine | cytosol | 3.5.4.1 | WP_090971113.1 | -